One subsystem of AGORA2 Propionibacterium acidipropionici ATCC 4875, a genome-scale metabolic model of Propionibacterium acidipropionici ATCC 4875, version 2.01: 22 reactions and 22 genes.
Reactions are grouped by the subsystem they have in other AGORA2 strains.

1. homoserine O-succinyltransferase, EC 2.3.1.46
   L-homoserine + Succinyl-CoA -> Coenzyme A + O-Succinyl-L-homoserine  (cytoplasm)
   Genes: 1171373.8.1680.peg

2. O-succinylhomoserine lyase reversible, EC 4.2.99.9
   L-cysteine + O-Succinyl-L-homoserine <-> L-cystathionine + proton + Succinate  (cytoplasm)
   Genes: 1171373.8.peg.854

3. O-succinylhomoserine lyase (H2S), irreversible, EC 4.2.99.9
   Hydrogen sulfide + O-Succinyl-L-homoserine -> proton + L-homocysteine + Succinate  (cytoplasm)
   Genes: 1171373.8.peg.854

4. Cystathionine Beta-Synthase, EC 4.2.1.22
   L-homocysteine + L-serine -> L-cystathionine + Water  (cytoplasm)
   Genes: 1171373.8.1835_5.peg

5. homocysteine S-methyltransferase, EC 2.1.1.10
   S-Adenosyl-L-methionine + L-homocysteine -> S-Adenosyl-L-homocysteine + proton + L-methionine  (cytoplasm)
   Genes: 1171373.8.2873.peg

6. S-adenosylhomocysteine nucleosidase reversible, EC 3.2.2.9
   S-Adenosyl-L-homocysteine + Water <-> Adenine + S-Ribosyl-L-homocysteine  (cytoplasm)
   Genes: g.25121.CDS.1176 and g.25121.CDS.1176

7. S-ribosylhomocysteine cleavage enzyme, EC 4.4.1.21
   S-Ribosyl-L-homocysteine -> 4,5-dihydroxy-2,3-pentanedione + L-homocysteine  (cytoplasm)
   Genes: g.25121.CDS.838

8. Homocysteine Methyltransferase, EC 2.1.1.10
   L-homocysteine + S-Methyl-L-methionine -> proton + 2 L-methionine  (cytoplasm)
   Genes: g.25121.CDS.2990

9. Methionine Adenosyltransferase, EC 2.5.1.6
   ATP + Water + L-methionine -> S-Adenosyl-L-methionine + hydrogenphosphate + Diphosphate  (cytoplasm)
   Genes: g.25121.CDS.1148

10. L-methionine-S-oxide reductase, reversible, EC 1.8.4.13, 1.8.4.14
   L-Methionine Sulfoxide + Reduced thioredoxin <-> Water + L-methionine + Oxidized thioredoxin  (cytoplasm)
   Genes: g.25121.CDS.1750

11. 5-MethyltetrahydrofolateL-homocysteine S-methyltransferase, EC 2.1.1.13
   5-Methyltetrahydrofolate + L-homocysteine <-> proton + L-methionine + 5,6,7,8-Tetrahydrofolate  (cytoplasm)
   Genes: 1171373.8.peg.1733

12. cysteine synthase (Thiosulfate), EC 2.5.1.47
   O-Acetyl-L-serine + Reduced thioredoxin + thiosulfate(2-) <-> Acetate + L-cysteine + proton + Sulfite + Oxidized thioredoxin  (cytoplasm)
   Genes: 1171373.8.peg.1835

13. Cysteine Transaminase, EC 2.6.1.1, 2.6.1.3
   2-Oxoglutarate + L-cysteine <-> L-glutamate + 3-mercaptopyruvate  (cytoplasm)

14. 3-Mercaptolactate:NAD+ Oxidoreductase, EC 1.1.1.27
   3-Mercaptolactate + Nicotinamide adenine dinucleotide <-> proton + 3-mercaptopyruvate + Nicotinamide adenine dinucleotide - reduced  (cytoplasm)
   Genes: g.25121.CDS.641 or g.25121.CDS.997

15. 3-Mercaptopyruvate Sulfurtransferase, EC 2.8.1.2
   hydrogen cyanide + 3-mercaptopyruvate -> proton + Pyruvate + thiocyanate  (cytoplasm)
   Genes: g.25121.CDS.1212

16. 3-Mercaptopyruvate Sulfurtransferase (sulfide-forming)
   3-mercaptopyruvate + Reduced thioredoxin -> Hydrogen sulfide + Pyruvate + Oxidized thioredoxin  (cytoplasm)

17. cysteine synthase, EC 2.5.1.47
   O-Acetyl-L-serine + Hydrogen sulfide -> Acetate + L-cysteine + proton  (cytoplasm)
   Genes: 1171373.8.1835_5.peg

18. O-Acetyl-L-homoserine succinate-lyase (adding cysteine), EC 2.5.1.48
   O-Acetyl-L-homoserine + L-cysteine -> Acetate + L-cystathionine + proton  (cytoplasm)
   Genes: 1171373.8.854.peg

19. O-succinylhomoserine lyase (elimination)
   Water + O-Succinyl-L-homoserine -> 2-Oxobutanoate + proton + Ammonium + Succinate  (cytoplasm)
   Genes: g.25121.CDS.690

20. RE3009C
   Phosphoadenosine phosphosulfate + Reduced thioredoxin -> 2 proton + adenosine 3,5-bismonophosphate(4-) + Sulfite + Oxidized thioredoxin  (cytoplasm)
   Genes: g.25121.CDS.564 and g.25121.CDS.564

21. Serine acetyltransferase (EC 2.3.1.30)
   Acetyl-CoA + L-serine -> O-Acetyl-L-serine + Coenzyme A  (cytoplasm)
   Genes: 1171373.8.1925_1.peg or 1171373.8.2217_4.peg or 1171373.8.2218_4.peg or 1171373.8.2450_1.peg

22. L-Serine Ammonia-Lyase Ec:4.3.1.17
   L-serine -> Ammonium + Pyruvate  (cytoplasm)
   Genes: g.25121.CDS.865

Subsystem: Methionine and cysteine metabolism